XMP biosynthesis via de novo pathway in Megasphaera geminata F0357

Class: Purine metabolism. Proteins placed by automatic annotation (unreviewed entries).

Sub-pathway: XMP from IMP
Step 1 of 1: IMP dehydrogenase (EC 1.1.1.205). Genes: guaB (HMPREF0080_01799, G9YJF0)
  IMP + NAD(+) + H2O = XMP + NADH + H(+) [RHEA:11708]
